Redox homeostasis > ascorbate-based redox regulation > ascorbate metabolism > L-galactose biosynthesis pathway > L-galactono-1,4-lactone dehydrogenase (GLDH)
Oryza alta, MapMan bin assignment (PLAZA 5.0)

Identifier: 10.5.6.1.8
Parent bin: Redox homeostasis > ascorbate-based redox regulation > ascorbate metabolism > L-galactose biosynthesis pathway

Genes assigned to this bin (6):
GWHGAZTO065574, GWHGAZTO010405, GWHGAZTO062605, GWHGAZTO010404, GWHGAZTO013643, GWHGAZTO065575
